Pathway: Pyrimidine metabolism - Numenius arquata (Eurasian curlew)
KEGG pathway narq00240
Organism: Numenius arquata (Eurasian curlew) (Eukaryotes > Animals > Birds > other Neoaves)
Genes are placed on KEGG's reference pathway by orthology. The organism may not use every step.
Only part of this genome's gene assignments is listed here.
Class: Metabolism > Nucleotide metabolism

Pyrimidine ribonucleotide biosynthesis, UMP => UDP/UTP,CDP/CTP (module M00052, complete in this genome)
1) UMP <=> UDP. ATP + UMP <=> ADP + UDP (R00158, EC 2.7.4.14). Catalysed by UMP-CMP kinase: CMPK1 (141467552).
2) UDP <=> UTP. ATP + UDP <=> ADP + UTP (R00156, EC 2.7.4.6). Catalysed by nucleoside-diphosphate kinase: NME6 (141462673), NME4 (141471777), NME3 (141471778), NME7 (141471831), 141473017, 141473018.
3) UTP => CTP. ATP + UTP + Ammonia <=> ADP + Orthophosphate + CTP (R00571, EC 6.3.4.2). Catalysed by CTP synthase: CTPS2 (141472507), CTPS1 (141474181). Alternatively: ATP + UTP + L-Glutamine + H2O <=> ADP + Orthophosphate + CTP + L-Glutamate (R00573, EC 6.3.4.2). Catalysed by CTP synthase: CTPS2, CTPS1.
4) CTP <=> CDP. ATP + CDP <=> ADP + CTP (R00570, EC 2.7.4.6). Catalysed by nucleoside-diphosphate kinase: NME6, NME4, NME3, NME7, 141473017, 141473018.

Pyrimidine deoxyribonucleotide biosynthesis, UDP => dTTP (module M00938, complete in this genome)
1) UDP => dUDP. dUDP + Thioredoxin disulfide + H2O <=> Thioredoxin + UDP (R02018, EC 1.17.4.1). Catalysed by ribonucleoside-diphosphate reductase subunit M1: RRM1 (141479411); ribonucleoside-diphosphate reductase subunit M2: RRM2B (141462943), RRM2 (141468323).
2) dUDP <=> dUTP. ATP + dUDP <=> ADP + dUTP (R02331, EC 2.7.4.6). Catalysed by nucleoside-diphosphate kinase: NME6, NME4, NME3, NME7, 141473017, 141473018.
3) dUTP => dUMP. dUTP + H2O <=> dUMP + Diphosphate (R02100, EC 3.6.1.23). Catalysed by dUTP diphosphatase: DUT (141470219).
4) dUMP => dTMP. Reaction R02101 or R06613.
5) dTMP => dTDP. ATP + dTMP <=> ADP + dTDP (R02094, EC 2.7.4.9). Catalysed by dTMP kinase: DTYMK (141468591).
6) dTDP <=> dTTP. ATP + dTDP <=> ADP + dTTP (R02093, EC 2.7.4.6). Catalysed by nucleoside-diphosphate kinase: NME6, NME4, NME3, NME7, 141473017, 141473018.

Pyrimidine degradation, uracil => beta-alanine, thymine => 3-aminoisobutanoate (module M00046, complete in this genome)
1) Uracil <=> 5,6-Dihydrouracil. 5,6-Dihydrouracil + NADP+ <=> Uracil + NADPH + H+ (R00978, EC 1.3.1.2). Catalysed by dihydropyrimidine dehydrogenase (NADP+): DPYD (141467309).
2) 5,6-Dihydrouracil <=> 3-Ureidopropionate. Reaction R02269.
3) 3-Ureidopropionate => beta-Alanine. 3-Ureidopropionate + H2O <=> beta-Alanine + CO2 + Ammonia (R00905, EC 3.5.1.6). Catalysed by beta-ureidopropionase: UPB1 (141472489).
4) New starting compound: Thymine <=> (R)-5,6-Dihydrothymine. (R)-5,6-Dihydrothymine + NADP+ <=> Thymine + NADPH + H+ (R01415, EC 1.3.1.2). Catalysed by dihydropyrimidine dehydrogenase (NADP+): DPYD.
5) (R)-5,6-Dihydrothymine <=> (R)-3-Ureidoisobutyrate. Reaction R03055.
6) (R)-3-Ureidoisobutyrate => (R)-3-Amino-2-methylpropanoate. (R)-3-Ureidoisobutyrate + H2O <=> (R)-3-Amino-2-methylpropanoate + CO2 + Ammonia (R04666, EC 3.5.1.6). Catalysed by beta-ureidopropionase: UPB1.

Deoxyribonucleotide biosynthesis, ADP/GDP/CDP/UDP => dATP/dGTP/dCTP/dUTP (module M00053, complete in this genome)
1) ADP => dADP. dADP + Thioredoxin disulfide + H2O <=> Thioredoxin + ADP (R02017, EC 1.17.4.1). Catalysed by ribonucleoside-diphosphate reductase subunit M1: RRM1; ribonucleoside-diphosphate reductase subunit M2: RRM2B, RRM2.
2) dADP => dATP. ATP + dADP <=> ADP + dATP (R01137, EC 2.7.4.6). Catalysed by nucleoside-diphosphate kinase: NME6, NME4, NME3, NME7, 141473017, 141473018.
3) New starting compound: GDP => dGDP. dGDP + Thioredoxin disulfide + H2O <=> GDP + Thioredoxin (R02019, EC 1.17.4.1). Catalysed by ribonucleoside-diphosphate reductase subunit M1: RRM1; ribonucleoside-diphosphate reductase subunit M2: RRM2B, RRM2.
4) dGDP => dGTP. ATP + dGDP <=> ADP + dGTP (R01857, EC 2.7.4.6). Catalysed by nucleoside-diphosphate kinase: NME6, NME4, NME3, NME7, 141473017, 141473018.
5) New starting compound: CDP => dCDP. dCDP + Thioredoxin disulfide + H2O <=> Thioredoxin + CDP (R02024, EC 1.17.4.1). Catalysed by ribonucleoside-diphosphate reductase subunit M1: RRM1; ribonucleoside-diphosphate reductase subunit M2: RRM2B, RRM2.
6) dCDP <=> dCTP. ATP + dCDP <=> ADP + dCTP (R02326, EC 2.7.4.6). Catalysed by nucleoside-diphosphate kinase: NME6, NME4, NME3, NME7, 141473017, 141473018.
7) New starting compound: UDP => dUDP. Reaction R02018 (RRM1, RRM2B, RRM2), as in step 1 of module M00938.
8) dUDP <=> dUTP. Reaction R02331 (NME6, NME4, NME3, NME7, 141473017, 141473018), as in step 2 of module M00938.

De novo pyrimidine biosynthesis, glutamine (+ PRPP) => UMP (module M00051, partly present)
1) L-Glutamine => Carbamoyl phosphate. 2 ATP + L-Glutamine + HCO3- + H2O <=> 2 ADP + Orthophosphate + L-Glutamate + Carbamoyl phosphate (R00575, EC 6.3.5.5). Catalysed by carbamoyl-phosphate synthase / aspartate carbamoyltransferase / dihydroorotase: CAD (141468826).
2) Carbamoyl phosphate => N-Carbamoyl-L-aspartate. Carbamoyl phosphate + L-Aspartate <=> Orthophosphate + N-Carbamoyl-L-aspartate (R01397, EC 2.1.3.2). Catalysed by carbamoyl-phosphate synthase / aspartate carbamoyltransferase / dihydroorotase: CAD.
3) N-Carbamoyl-L-aspartate <=> (S)-Dihydroorotate. (S)-Dihydroorotate + H2O <=> N-Carbamoyl-L-aspartate (R01993, EC 3.5.2.3). Catalysed by carbamoyl-phosphate synthase / aspartate carbamoyltransferase / dihydroorotase: CAD.
4) (S)-Dihydroorotate <=> Orotate. (S)-Dihydroorotate + Quinone <=> Orotate + Hydroquinone (R01868, EC 1.3.5.2). Catalysed by dihydroorotate dehydrogenase: DHODH (141471507).
5) Orotate + 5-Phospho-alpha-D-ribose 1-diphosphate <=> Orotidine 5'-phosphate. Orotidine 5'-phosphate + Diphosphate <=> Orotate + 5-Phospho-alpha-D-ribose 1-diphosphate (R01870, EC 2.4.2.10). Catalysed by uridine monophosphate synthetase: UMPS (141463226).
6) Orotidine 5'-phosphate => UMP. Orotidine 5'-phosphate <=> UMP + CO2 (R00965, EC 4.1.1.23). Catalysed by uridine monophosphate synthetase: UMPS.

Further reactions
UMP => Uridine. UMP + H2O <=> Uridine + Orthophosphate (R00963, EC 3.1.3.5). Catalysed by 5'-nucleotidase: 141465740, NT5C1B (141468180), NT5M (141471889), NT5C2 (141472070), NT5C (141472867), NT5C1A (141474140), 141475656; 5'-nucleotidase: NT5E (141466592).
Uridine => UMP. ATP + Uridine <=> ADP + UMP (R00964, EC 2.7.1.48). Catalysed by uridine kinase: UCK2 (141467337), 141468831, UCKL1 (141471087), UCK1 (141473736).
Uracil <=> Pseudouridine 5'-phosphate. Uracil + D-Ribose 5-phosphate <=> Pseudouridine 5'-phosphate + H2O (R01055, EC 4.2.1.70). Catalysed by pseudouridylate synthase / pseudouridine kinase: 141479615.
Uridine => UMP. UTP + Uridine <=> UDP + UMP (R00967). Catalysed by uridine kinase: UCK2, 141468831, UCKL1, UCK1.
Uridine => UMP. GTP + Uridine <=> GDP + UMP (R00968, EC 2.7.1.48). Catalysed by uridine kinase: UCK2, 141468831, UCKL1, UCK1.
Uridine => UMP. ITP + Uridine <=> IDP + UMP (R00970). Catalysed by uridine kinase: UCK2, 141468831, UCKL1, UCK1.
Uridine <=> Uracil. Uridine + Orthophosphate <=> Uracil + alpha-D-Ribose 1-phosphate (R01876, EC 2.4.2.3). Catalysed by uridine phosphorylase: UPP2 (141463248), UPP1 (141463975).
Uridine => UMP. dGTP + Uridine <=> dGDP + UMP (R01880). Catalysed by uridine kinase: UCK2, 141468831, UCKL1, UCK1.
Uridine => UMP. dTTP + Uridine <=> dTDP + UMP (R02097). Catalysed by uridine kinase: UCK2, 141468831, UCKL1, UCK1.
Uridine => UMP. dCTP + Uridine <=> dCDP + UMP (R02327). Catalysed by uridine kinase: UCK2, 141468831, UCKL1, UCK1.
Uridine => UMP. dUTP + Uridine <=> dUDP + UMP (R02332). Catalysed by uridine kinase: UCK2, 141468831, UCKL1, UCK1.
UDP => UMP. UDP + H2O <=> UMP + Orthophosphate (R00155, EC 3.6.1.5, 3.6.1.6). Catalysed by apyrase: ENTPD3 (141466551), 141473517, ENTPD8 (141473524), 141473528; ectonucleoside triphosphate diphosphohydrolase 5/6: ENTPD6 (141462681); soluble calcium-activated nucleotidase 1: CANT1 (141472963); ectonucleoside triphosphate diphosphohydrolase 4: ENTPD4 (141475706).
dUMP => dUDP. ATP + dUMP <=> ADP + dUDP (R02098, EC 2.7.4.9). Catalysed by dTMP kinase: DTYMK.
dUMP => Deoxyuridine. dUMP + H2O <=> Deoxyuridine + Orthophosphate (R02102, EC 3.1.3.5, 3.1.3.89). Catalysed by 5'-nucleotidase: 141465740, NT5C1B, NT5M, NT5C2, NT5C, NT5C1A, 141475656; 5'-deoxynucleotidase: HDDC2 (141466664); 5'-nucleotidase: NT5E.
Deoxyuridine => dUMP. ATP + Deoxyuridine <=> ADP + dUMP (R02099, EC 2.7.1.21). Catalysed by thymidine kinase: TK2 (141471371), TK1 (141472980).
Deoxyuridine <=> Uracil. Deoxyuridine + Orthophosphate <=> Uracil + 2-Deoxy-D-ribose 1-phosphate (R02484, EC 2.4.2.3). Catalysed by uridine phosphorylase: UPP2, UPP1.
dTMP => Thymidine. dTMP + H2O <=> Thymidine + Orthophosphate (R01569, EC 3.1.3.5, 3.1.3.89). Catalysed by 5'-nucleotidase: 141465740, NT5C1B, NT5M, NT5C2, NT5C, NT5C1A, 141475656; 5'-deoxynucleotidase: HDDC2; 5'-nucleotidase: NT5E.
Thymidine => dTMP. ATP + Thymidine <=> ADP + dTMP (R01567, EC 2.7.1.21). Catalysed by thymidine kinase: TK2, TK1.
dTDP => dTMP. dTDP + H2O <=> dTMP + Orthophosphate (R02092, EC 3.6.1.5). Catalysed by apyrase: ENTPD3, 141473517, ENTPD8, 141473528.
dTTP => dTDP. dTTP + H2O <=> dTDP + Orthophosphate (R02095, EC 3.6.1.5). Catalysed by apyrase: ENTPD3, 141473517, ENTPD8, 141473528.
dTTP => dTMP. dTTP + H2O <=> dTMP + Diphosphate (R11323, EC 3.6.1.9, 3.6.1.-). Catalysed by ectonucleotide pyrophosphatase/phosphodiesterase family member 1/3: ENPP1 (141462564), ENPP3 (141462576); putative bifunctional nucleoside triphosphate pyrophosphatase / methyltransferase: ASMTL (141463695).
UTP => UDP. UTP + H2O <=> UDP + Orthophosphate (R00159, EC 3.6.1.5). Catalysed by apyrase: ENTPD3, 141473517, ENTPD8, 141473528.
UTP => UMP. UTP + H2O <=> UMP + Diphosphate (R00662, EC 3.6.1.9, 3.6.1.-). Catalysed by ectonucleotide pyrophosphatase/phosphodiesterase family member 1/3: ENPP1, ENPP3; putative bifunctional nucleoside triphosphate pyrophosphatase / methyltransferase: ASMTL.
CTP => CMP. CTP + H2O <=> CMP + Diphosphate (R00515, EC 3.6.1.9, 3.6.1.-). Catalysed by ectonucleotide pyrophosphatase/phosphodiesterase family member 1/3: ENPP1, ENPP3; putative bifunctional nucleoside triphosphate pyrophosphatase / methyltransferase: ASMTL.
Cytidine => CMP. ATP + Cytidine <=> ADP + CMP (R00513, EC 2.7.1.48). Catalysed by uridine kinase: UCK2, 141468831, UCKL1, UCK1.
CMP => Cytidine. CMP + H2O <=> Cytidine + Orthophosphate (R00511, EC 3.1.3.5). Catalysed by 5'-nucleotidase: 141465740, NT5C1B, NT5M, NT5C2, NT5C, NT5C1A, 141475656; 5'-nucleotidase: NT5E.
Cytidine => CMP. UTP + Cytidine <=> UDP + CMP (R00516). Catalysed by uridine kinase: UCK2, 141468831, UCKL1, UCK1.
CMP <=> CDP. ATP + CMP <=> ADP + CDP (R00512, EC 2.7.4.14). Catalysed by UMP-CMP kinase: CMPK1.
CDP => CMP. CDP + H2O <=> CMP + Orthophosphate (R00514, EC 3.6.1.5). Catalysed by apyrase: ENTPD3, 141473517, ENTPD8, 141473528.
dCMP => dUMP. dCMP + H2O <=> dUMP + Ammonia (R01663, EC 3.5.4.12). Catalysed by dCMP deaminase: DCTD (141469264).
dCMP => Deoxycytidine. dCMP + H2O <=> Deoxycytidine + Orthophosphate (R01664, EC 3.1.3.5, 3.1.3.89). Catalysed by 5'-nucleotidase: 141465740, NT5C1B, NT5M, NT5C2, NT5C, NT5C1A, 141475656; 5'-deoxynucleotidase: HDDC2; 5'-nucleotidase: NT5E.
Deoxycytidine => dCMP. ATP + Deoxycytidine <=> ADP + dCMP (R01666, EC 2.7.1.74). Catalysed by deoxycitidine/deoxyadenosine/deoxyguanosine kinase: DCK (141464354), 141470006.
dCMP <=> dCDP. ATP + dCMP <=> ADP + dCDP (R01665, EC 2.7.4.14). Catalysed by UMP-CMP kinase: CMPK1.
2'-Deoxy-5-hydroxymethylcytidine-5'-diphosphate => 2'-Deoxy-5-hydroxymethylcytidine-5'-triphosphate. 2'-Deoxy-5-hydroxymethylcytidine-5'-diphosphate + ATP <=> 2'-Deoxy-5-hydroxymethylcytidine-5'-triphosphate + ADP (R00139, EC 2.7.4.6). Catalysed by nucleoside-diphosphate kinase: NME6, NME4, NME3, NME7, 141473017, 141473018.
Deoxycytidine => Deoxyuridine. Deoxycytidine + H2O <=> Deoxyuridine + Ammonia (R02485, EC 3.5.4.5). Catalysed by cytidine deaminase: CDA (141474052).
Cytidine => CMP. GTP + Cytidine <=> GDP + CMP (R00517, EC 2.7.1.48). Catalysed by uridine kinase: UCK2, 141468831, UCKL1, UCK1.
Cytidine => CMP. dATP + Cytidine <=> dADP + CMP (R01548). Catalysed by uridine kinase: UCK2, 141468831, UCKL1, UCK1.
Cytidine => Uridine. Cytidine + H2O <=> Uridine + Ammonia (R01878, EC 3.5.4.5). Catalysed by cytidine deaminase: CDA.
Cytidine => CMP. dGTP + Cytidine <=> dGDP + CMP (R02091). Catalysed by uridine kinase: UCK2, 141468831, UCKL1, UCK1.
Cytidine => CMP. dCTP + Cytidine <=> dCDP + CMP (R02371). Catalysed by uridine kinase: UCK2, 141468831, UCKL1, UCK1.
Cytidine => CMP. dUTP + Cytidine <=> dUDP + CMP (R02372). Catalysed by uridine kinase: UCK2, 141468831, UCKL1, UCK1.
CTP => CDP. CTP + H2O <=> CDP + Orthophosphate (R00569, EC 3.6.1.5). Catalysed by apyrase: ENTPD3, 141473517, ENTPD8, 141473528.
P1,P4-Bis(5'-uridyl) tetraphosphate => UTP. P1,P4-Bis(5'-uridyl) tetraphosphate + H2O <=> UTP + UMP (R00969, EC 3.6.1.17). Catalysed by bis(5'-nucleosidyl)-tetraphosphatase: NUDT2 (141477106).
Pseudouridine => Pseudouridine 5'-phosphate. ATP + Pseudouridine <=> ADP + Pseudouridine 5'-phosphate (R03315, EC 2.7.1.83). Catalysed by pseudouridylate synthase / pseudouridine kinase: 141479615.

Modules complete in this genome
Pyrimidine degradation, uracil => beta-alanine, thymine => 3-aminoisobutanoate (M00046)
Pyrimidine ribonucleotide biosynthesis, UMP => UDP/UTP,CDP/CTP (M00052)
Deoxyribonucleotide biosynthesis, ADP/GDP/CDP/UDP => dATP/dGTP/dCTP/dUTP (M00053)
Pyrimidine deoxyribonucleotide biosynthesis, UDP => dTTP (M00938)
